Organism: Apteryx owenii. Proteins placed by automatic annotation (unreviewed entries).

Sub-pathway: 5,6,7,8-tetrahydrofolate from 7,8-dihydrofolate
Step 1 of 1: dihydrofolate reductase (EC 1.5.1.3). Genes: ENSAOWG00000008242.1 (A0A8B9PLK3)
  (6S)-5,6,7,8-tetrahydrofolate + NADP(+) = 7,8-dihydrofolate + NADPH + H(+) [RHEA:15009]

Pathway: tetrahydrofolate biosynthesis (cofactor biosynthesis) in Apteryx owenii.
